Pathway: Riboflavin metabolism - Alistipes senegalensis
KEGG pathway asen00740
Organism: Alistipes senegalensis (Prokaryotes > Bacteria > Bacteroidota > Alistipes)
The steps and any description are KEGG's general ones. This genome's genes are matched to them by orthology.
Only part of this genome's gene assignments is listed here.
Class: Metabolism > Metabolism of cofactors and vitamins

Reactions
  5-Amino-6-(1-D-ribitylamino)uracil + L-3,4-Dihydroxybutan-2-one 4-phosphate => 6,7-Dimethyl-8-(D-ribityl)lumazine. 5-Amino-6-(1-D-ribitylamino)uracil + L-3,4-Dihydroxybutan-2-one 4-phosphate <=> 6,7-Dimethyl-8-(D-ribityl)lumazine + 2 H2O + Orthophosphate (R04457, EC 2.5.1.78). Catalysed by 6,7-dimethyl-8-ribityllumazine synthase: ribH (NQ519_08605).
